Folate Metabolism in Streptococcus macacae NCTC 11558
Subsystem of EMBL GEMs Streptococcus macacae NCTC 11558, a genome-scale metabolic model of Streptococcus macacae NCTC 11558. It holds 10 reactions and 8 genes.
The model file names no subsystems; reactions are grouped by the subsystem or pathway that their identifiers have in BiGG, VMH, KEGG or MetaCyc, so a group may be only a fragment of its pathway.

reaction | equation | compartment | EC | gene rule | PMID
DHFOR2: Dihydrofolate reductase | 7,8-Dihydrofolate + Nicotinamide adenine dinucleotide phosphate <=> Nicotinamide adenine dinucleotide phosphate - reduced + Folate | cytosol | - | WP_040841742.1 | -
FTHFLi: Formate-tetrahydrofolate ligase | ATP + Formate + 5,6,7,8-Tetrahydrofolate => 10-Formyltetrahydrofolate + ADP + Phosphate | cytosol | 6.3.4.3 | WP_003078973.1 or WP_003079501.1 | -
MTHFC: Methenyltetrahydrofolate cyclohydrolase | H2O + 5,10-Methenyltetrahydrofolate <=> 10-Formyltetrahydrofolate + H+ | cytosol | 3.5.4.9 | WP_003078973.1 or WP_003079501.1 | -
GCALDD: Glycolaldehyde dehydrogenase | Glycolaldehyde + H2O + Nicotinamide adenine dinucleotide => Glycolate + 2 H+ + Nicotinamide adenine dinucleotide - reduced | cytosol | 1.2.1.21 | - | -
HPPK: 2-amino-4-hydroxy-6-hydroxymethyldihydropteridine diphosphokinase | ATP + 2 Amino 4 hydroxy 6 hydroxymethyl 7 8 dihydropteridine => AMP + H+ + 2 Amino 4 hydroxy 6 hydroxymethyl 7 8 dihydropteridine diphosphate | cytosol | - | WP_003080330.1 | -
FOLD3: Dihydropteroate synthase | 4-Aminobenzoate + 2 Amino 4 hydroxy 6 hydroxymethyl 7 8 dihydropteridine diphosphate => Dihydropteroate + Diphosphate | cytosol | 2.5.1.15 | WP_003079844.1 | -
MTHFD: Methylenetetrahydrofolate dehydrogenase (NADP) | 5,10-Methylenetetrahydrofolate + Nicotinamide adenine dinucleotide phosphate <=> 5,10-Methenyltetrahydrofolate + Nicotinamide adenine dinucleotide phosphate - reduced | cytosol | 1.5.1.5 | WP_003079501.1 | -
THFAT: Tetrahydrofolate aminomethyltransferase | H2O + 5,10-Methenyltetrahydrofolate => 5-Formyltetrahydrofolate + H+ | cytosol | 2.1.2.10 | WP_003082261.1 | -
FTHFCL: 5 formethyltetrahydrofolate cyclo ligase | 5-Formyltetrahydrofolate + ATP => ADP + 5,10-Methenyltetrahydrofolate + Phosphate | cytosol | 6.3.3.2 | WP_003080282.1 | -
MTHFR3: 5 10 methylenetetrahydrofolatereductase  NADPH | 2 H+ + 5,10-Methylenetetrahydrofolate + Nicotinamide adenine dinucleotide phosphate - reduced => 5-Methyltetrahydrofolate + Nicotinamide adenine dinucleotide phosphate | cytosol | 1.5.1.20 | WP_003080482.1 | -